Dimethylallyl diphosphate biosynthesis in Pseudidiomarina marina

Class: Isoprenoid biosynthesis. Proteins placed by automatic annotation (unreviewed entries).

Sub-pathway: dimethylallyl diphosphate from (2E)-4-hydroxy-3-methylbutenyl diphosphate
Step 1 of 1: 4-hydroxy-3-methylbut-2-enyl diphosphate reductase (EC 1.17.7.4). Genes: ispH (CWI76_05415, A0A432YLA3)
  isopentenyl diphosphate + 2 oxidized [2Fe-2S]-[ferredoxin] + H2O = (2E)-4-hydroxy-3-methylbut-2-enyl diphosphate + 2 reduced [2Fe-2S]-[ferredoxin] + 2 H(+) [RHEA:24488]
  dimethylallyl diphosphate + 2 oxidized [2Fe-2S]-[ferredoxin] + H2O = (2E)-4-hydroxy-3-methylbut-2-enyl diphosphate + 2 reduced [2Fe-2S]-[ferredoxin] + 2 H(+) [RHEA:24825]
